Organism: Cardinalis cardinalis. Proteins placed by automatic annotation (unreviewed entries).

Sub-pathway: FMN from riboflavin (ATP route)
Step 1 of 1: riboflavin kinase (EC 2.7.1.26). Genes: Rfk (CARCAR_R03798, A0A7K5MFQ8)
  riboflavin + ATP = FMN + ADP + H(+) [RHEA:14357]

Pathway: FMN biosynthesis (cofactor biosynthesis) in Cardinalis cardinalis.
